A KEGG organism pathway
Organism: Pedobacter ginsengisoli (Prokaryotes > Bacteria > Bacteroidota > Pedobacter)
The steps and any description are KEGG's general ones. This genome's genes are matched to them by orthology.
Only part of this genome's gene assignments is listed here.

Genes:
  CPT03_13000: DNA ligase (NAD(+)) LigA [K01972; EC 6.5.1.2]
  dnaB (CPT03_08895): replicative DNA helicase [K02314; EC 5.6.2.3]
  CPT03_20120: DNA primase [K02316; EC 2.7.7.101]
  CPT03_18175: DNA polymerase I [K02335; EC 2.7.7.7]
  CPT03_22290: DNA polymerase III subunit alpha [K02337; EC 2.7.7.7]
  dnaN (CPT03_12630): DNA polymerase III subunit beta [K02338; EC 2.7.7.7]
  holA (CPT03_00770): DNA polymerase III subunit delta [K02340; EC 2.7.7.7]
  CPT03_18955: hypothetical protein [K02341; EC 2.7.7.7]
  CPT03_04900: DNA polymerase III subunit epsilon [K02342; EC 2.7.7.7]
  CPT03_09440: DNA polymerase III subunit epsilon [K02342; EC 2.7.7.7]
  CPT03_21745: DNA polymerase III subunit gamma/tau [K02343; EC 2.7.7.7]
  CPT03_19425: single-stranded DNA-binding protein [K03111]
  CPT03_10610: ribonuclease HI [K03469; EC 3.1.26.4]
  CPT03_20530: ribonuclease HII [K03470; EC 3.1.26.4]

The pathway described above: DNA replication - Pedobacter ginsengisoli
KEGG pathway pgs03030
Class: Genetic Information Processing > Replication and repair
